Organism: Rattus norvegicus (translated from human by orthology)

Regulation collected from pathway and interaction resources:
A0A0G2JSI8 regulates transcription of [this gene product] [HTRIdb; PMID 20610535]

Target: Ccdc110
Identifier: A0A8I6AFM1